One subsystem of EMBL GEMs Hyphomonas johnsonii MHS 2, a genome-scale metabolic model of Hyphomonas johnsonii MHS 2: 3 reactions and 1 gene.
The model file names no subsystems; reactions are grouped by the subsystem or pathway that their identifiers have in BiGG, VMH, KEGG or MetaCyc, so a group may be only a fragment of its pathway.

1. Benzoylsuccinyl-CoA thiolase
   Coenzyme A + 4 H+ + O-Succinylbenzoyl-CoA ⇌ Succinyl-CoA + Benzoyl-CoA  (cytosol)

2. Succinyl:benzoate CoA transferase
   4 H+ + Succinyl-CoA + Benzoate ⇌ Succinate + Benzoyl-CoA  (cytosol)
   Genes: WP_051618632.1

3. Succinyl:4-hydroxybenzoate CoA transferase
   4-Hydroxybenzoate + Succinyl-CoA ⇌ Succinate + 4 hydroxybenoyl CoA  (cytosol)
   Genes: WP_051618632.1

Subsystem: Aromatic Compound degradation